Organism: Asticcacaulis taihuensis. Proteins placed by automatic annotation (unreviewed entries).

Sub-pathway: UDP-N-acetyl-alpha-D-glucosamine from N-acetyl-alpha-D-glucosamine 1-phosphate
Step 1 of 1: UDP-N-acetylglucosamine diphosphorylase (EC 2.7.7.23); glucosamine-1-phosphate N-acetyltransferase (EC 2.3.1.157). Genes: glmU (SAMN02927928_0916, A0A1G4Q4K7)
  N-acetyl-alpha-D-glucosamine 1-phosphate + UTP + H(+) = UDP-N-acetyl-alpha-D-glucosamine + diphosphate [RHEA:13509]
  alpha-D-glucosamine 1-phosphate + acetyl-CoA = N-acetyl-alpha-D-glucosamine 1-phosphate + CoA + H(+) [RHEA:13725]

Pathway: UDP-N-acetyl-alpha-D-glucosamine biosynthesis (nucleotide-sugar biosynthesis) in Asticcacaulis taihuensis.
